Pathway: Glycosphingolipid biosynthesis - lacto and neolacto series - Coccinella septempunctata (seven-spotted ladybird)
KEGG pathway cset00601
Organism: Coccinella septempunctata (seven-spotted ladybird) (Eukaryotes > Animals > Insects > Coleoptera)
Genes are placed on KEGG's reference pathway by orthology. The organism may not use every step.
Class: Metabolism > Glycan biosynthesis and metabolism

[Reactions]
- Lc4Cer => IV2Fuc-Lc4Cer. GDP-L-fucose + Lc4Cer <=> GDP + IV2Fuc-Lc4Cer (R06156, EC 2.4.1.69). Catalysed by galactoside 2-L-fucosyltransferase 1/2: 123319092.
- (Gal)3 (Glc)1 (GlcNAc)1 (Cer)1 => Type IB glycolipid. GDP-L-fucose + G00038 <=> GDP + Type IB glycolipid (R06170, EC 2.4.1.69). Catalysed by galactoside 2-L-fucosyltransferase 1/2: 123319092.
- nLc6Cer => VI2Fuc-nLc6. GDP-L-fucose + nLc6Cer <=> GDP + VI2Fuc-nLc6 (R06035, EC 2.4.1.69). Catalysed by galactoside 2-L-fucosyltransferase 1/2: 123319092.
- IV3Gala-nLc4-Cer => Type II B antigen. GDP-L-fucose + IV3Gala-nLc4-Cer <=> GDP + Type II B antigen (R06027, EC 2.4.1.-). Catalysed by galactoside 2-L-fucosyltransferase 1/2: 123319092.
- Paragloboside => IV2Fuc-nLc4Cer. GDP-L-fucose + Paragloboside <=> GDP + IV2Fuc-nLc4Cer (R06024, EC 2.4.1.69). Catalysed by galactoside 2-L-fucosyltransferase 1/2: 123319092.
- Paragloboside => IV4Gala-nLc4-Cer. UDP-D-galactose + Paragloboside <=> UDP + IV4Gala-nLc4-Cer (R11375, EC 2.4.1.228). Catalysed by lactosylceramide 4-alpha-galactosyltransferase: 123317327.
- Gal-TypeIIA glycolipid => Type IIIH glycolipid. GDP-L-fucose + Gal-TypeIIA glycolipid <=> GDP + Type IIIH glycolipid (R06031, EC 2.4.1.69). Catalysed by galactoside 2-L-fucosyltransferase 1/2: 123319092.
- (Gal)4 (GalNAc)1 (Glc)1 (GlcNAc)2 (LFuc)1 (Cer)1 => (Gal)4 (GalNAc)1 (Glc)1 (GlcNAc)2 (LFuc)2 (Cer)1. GDP-L-fucose + G00073 <=> GDP + G00074 (R06041, EC 2.4.1.69). Catalysed by galactoside 2-L-fucosyltransferase 1/2: 123319092.
- GDP-L-fucose + iso-nLc8Cer <=> GDP + Monofucosyllactoisooctaosylceramide (R06085, EC 2.4.1.69). Catalysed by galactoside 2-L-fucosyltransferase 1/2: 123319092.
- GDP-L-fucose + Monofucosyllactoisooctaosylceramide <=> GDP + G00079 (R06086, EC 2.4.1.69). Catalysed by galactoside 2-L-fucosyltransferase 1/2: 123319092.
- GDP-L-fucose + iso-nLc8Cer <=> GDP + Monofucosyllactoisooctaosylceramide (R06089, EC 2.4.1.69). Catalysed by galactoside 2-L-fucosyltransferase 1/2: 123319092.
- GDP-L-fucose + Monofucosyllactoisooctaosylceramide <=> GDP + G00079 (R06090, EC 2.4.1.69). Catalysed by galactoside 2-L-fucosyltransferase 1/2: 123319092.
